Organism: Olea europaea
Source: MapMan bin assignment (PLAZA 5.0)

Genes assigned to this bin (3):
- Oeu047078.1
- Oeu022784.1
- Oeu003977.1

MapMan bin: Polyamine metabolism > spermidine biosynthesis > thermospermine synthase
Identifier: 8.2.4
Parent bin: Polyamine metabolism > spermidine biosynthesis
